Pathway: Mannose type O-glycan biosynthesis - Stylophora pistillata (Smooth Cauliflower Coral)
KEGG pathway spis00515
Organism: Stylophora pistillata (Smooth Cauliflower Coral) (Eukaryotes > Animals > other Eumetazoa > Cnidarians)
Derived from the reference map by orthology, which does not show that the pathway is active here.
Class: Metabolism > Glycan biosynthesis and metabolism

Biosynthesis of mammalian O-mannosyl glycans is initiated by the transfer of mannose from mannose-P-Dol to serine or threonine residue, followed by extensions with N-acetylglucosamine (GlcNAc) and galactose (Gal) to generate core M1, M2 and M3 glycans. Core M1 and M2 glycans can then be further attached by fucose residues, sialic acid terminals and sulfatded glucuroinc acid terminals. Core M3 glycan is involved in the synthesis of alpha-dystroglycan, a heavily glycosylated protein found in muscle and brain tissues. Core M3 glycan contains a tandem repeat of ribitol 5-phosphate (Rbo5P) and -alpha3-GlcA-beta3-Xyl- repeating structures. Defects of genes encoding core glycans and modified core M3 glycans are associated with various congenital diseases, such as muscular dystrophies caused by reduced O-mannosylation of alpha-dystroglycan in skeletal muscles.

O-glycan biosynthesis, mannose type (core M3) (module M00872, complete in this genome):
(1) Dolichyl phosphate D-mannose + [Protein]-L-serine => (Man)1 (Ser/Thr)1. Dolichyl phosphate D-mannose + [Protein]-L-serine <=> Dolichyl phosphate + G13027 (R07620, EC 2.4.1.109). Catalysed by dolichyl-phosphate-mannose-protein mannosyltransferase: 111326476, 111333929.
(2) (Man)1 (Ser/Thr)1 => (GlcNAc)1 (Man)1 (Ser/Thr)1. UDP-N-acetyl-D-glucosamine + G13027 <=> UDP + G13087 (R11407, EC 2.4.1.312). Catalysed by protein O-mannose beta-1,4-N-acetylglucosaminyltransferase: 111337713.
(3) (GlcNAc)1 (Man)1 (Ser/Thr)1 => O-mannose core M3. G13087 + UDP-N-acetyl-D-galactosamine <=> O-mannose core M3 + UDP (R12292, EC 2.4.1.313). Catalysed by beta-1,3-N-acetylgalactosaminyltransferase 2: 111330956.
(4) O-mannose core M3 => Phospho-core M3. O-mannose core M3 + ATP <=> Phospho-core M3 + ADP (R12293, EC 2.7.1.183). Catalysed by glycoprotein-mannosyl O6-kinase: 111329972.
(5) New starting compound: CTP + D-Ribitol 5-phosphate => CDP-ribitol. CTP + D-Ribitol 5-phosphate <=> Diphosphate + CDP-ribitol (R02921, EC 2.7.7.40). Catalysed by D-ribitol-5-phosphate cytidylyltransferase: 111331071.
(6) CDP-ribitol + Phospho-core M3 => (GalNAc)1 (GlcNAc)1 (Man)1 (Rib-ol)1 (P)2 (Ser/Thr)1. Phospho-core M3 + CDP-ribitol <=> G13093 + CMP (R12294, EC 2.7.8.-). Catalysed by fukutin: 111345199.
(7) (GalNAc)1 (GlcNAc)1 (Man)1 (Rib-ol)1 (P)2 (Ser/Thr)1 => (GalNAc)1 (GlcNAc)1 (Man)1 (Rib-ol)2 (P)3 (Ser/Thr)1. G13093 + CDP-ribitol <=> G13094 + CMP (R12295, EC 2.7.8.-). Catalysed by fukutin-related protein: 111334193.
(8) (GalNAc)1 (GlcNAc)1 (Man)1 (Rib-ol)2 (P)3 (Ser/Thr)1 => (GalNAc)1 (GlcNAc)1 (Man)1 (Rib-ol)2 (Xyl)1 (P)3 (Ser/Thr)1. UDP-D-xylose + G13094 <=> UDP + G13095 (R12244, EC 2.4.2.61). Catalysed by alpha-dystroglycan beta1,4-xylosyltransferase: 111323979.
(9) (GalNAc)1 (GlcNAc)1 (Man)1 (Rib-ol)2 (Xyl)1 (P)3 (Ser/Thr)1 => (GalNAc)1 (GlcA)1 (GlcNAc)1 (Man)1 (Rib-ol)2 (Xyl)1 (P)3 (Ser/Thr)1. G13095 + UDP-D-glucuronate <=> G13096 + UDP (R12296, EC 2.4.1.-). Catalysed by beta-1,4-glucuronyltransferase 1: 111323414.
(10) (GalNAc)1 (GlcA)1 (GlcNAc)1 (Man)1 (Rib-ol)2 (Xyl)1 (P)3 (Ser/Thr)1 => (GalNAc)1 (GlcA)1 (GlcNAc)1 (Man)1 (Rib-ol)2 (Xyl)2 (P)3 (Ser/Thr)1. G13096 + UDP-D-xylose <=> G13097 + UDP (R12297, EC 2.4.2.-). Catalysed by glycosyltransferase-like protein LARGE: 111321876.
(11) (GalNAc)1 (GlcA)1 (GlcNAc)1 (Man)1 (Rib-ol)2 (Xyl)2 (P)3 (Ser/Thr)1 => (GalNAc)1 (GlcA)2 (GlcNAc)1 (Man)1 (Rib-ol)2 (Xyl)2 (P)3 (Ser/Thr)1. G13097 + UDP-D-glucuronate <=> G13098 + UDP (R12298, EC 2.4.1.-). Catalysed by glycosyltransferase-like protein LARGE: 111321876.

Further reactions:
- (Man)1 (Ser/Thr)1 => (GlcNAc)1 (Man)1 (Ser/Thr)1. UDP-N-acetyl-D-glucosamine + G13027 <=> UDP + G13026 (R07619, EC 2.4.1.-). Catalysed by beta-1,2-N-acetylglucosaminyltransferase: 111324924, 111325558, 111325569, 111325610.

Modules complete in this genome:
- O-glycan biosynthesis, mannose type (core M3) (M00872)
